Hexose metabolism in Pseudoduganella armeniaca

Class: Carbohydrate metabolism. Proteins placed by automatic annotation (unreviewed entries).

Member: aldose 1-epimerase (EC 5.1.3.3). Genes: C9I28_04710 (A0A2R4C660), C9I28_19160 (A0A2R4CCZ8), C9I28_18940 (A0A2R4CDE5)
  alpha-D-glucose = beta-D-glucose [RHEA:10264]
